# Benzoate degradation - Magnetospirillum sp. XM-1
KEGG pathway magx00362
Organism: Magnetospirillum sp. XM-1 (Prokaryotes > Bacteria > Alphaproteobacteria > Magnetospirillum)
Projected from a reference pathway through KEGG orthologs, so not all of it need apply to this organism.
Class: Metabolism > Xenobiotics biodegradation and metabolism

Benzoyl-CoA degradation, benzoyl-CoA => 3-hydroxypimeloyl-CoA (module M00541, complete in this genome):
(1) Benzoyl-CoA => Cyclohexa-1,5-diene-1-carbonyl-CoA. Benzoyl-CoA + Reduced ferredoxin + 2 ATP + 2 H2O <=> Cyclohexa-1,5-diene-1-carbonyl-CoA + Oxidized ferredoxin + 2 Orthophosphate + 2 ADP (R02451, EC 1.3.7.8). Catalysed by benzoyl-CoA reductase subunit C: bcrC (XM1_2896), XM1_2274; benzoyl-CoA reductase subunit B: XM1_3815, bcrB (XM1_2895), mbdO (XM1_2273); benzoyl-CoA reductase subunit A: bcrA (XM1_2894); benzoyl-CoA reductase subunit D: bcrD (XM1_2893).
(2) Cyclohexa-1,5-diene-1-carbonyl-CoA <=> 6-Hydroxycyclohex-1-ene-1-carbonyl-CoA. Cyclohexa-1,5-diene-1-carbonyl-CoA + H2O <=> 6-Hydroxycyclohex-1-ene-1-carbonyl-CoA (R05597, EC 4.2.1.100). Catalysed by cyclohexa-1,5-dienecarbonyl-CoA hydratase: XM1_2897.
(3) 6-Hydroxycyclohex-1-ene-1-carbonyl-CoA => 6-Oxocyclohex-1-ene-1-carbonyl-CoA. 6-Hydroxycyclohex-1-ene-1-carbonyl-CoA + NAD+ <=> 6-Oxocyclohex-1-ene-1-carbonyl-CoA + NADH + H+ (R05581, EC 1.1.1.368). Catalysed by 6-hydroxycyclohex-1-ene-1-carbonyl-CoA dehydrogenase: XM1_2899.
(4) 6-Oxocyclohex-1-ene-1-carbonyl-CoA => 3-Hydroxypimeloyl-CoA. 6-Oxocyclohex-1-ene-1-carbonyl-CoA + 2 H2O <=> 3-Hydroxypimeloyl-CoA (R05594, EC 3.7.1.21). Catalysed by 6-oxocyclohex-1-ene-carbonyl-CoA hydrolase: XM1_2898, XM1_2288.

Further reactions:
* 2-Hydroxycyclohexane-1-carbonyl-CoA => 2-Oxocyclohexane-1-carbonyl-CoA. 2-Hydroxycyclohexane-1-carbonyl-CoA + NAD+ <=> 2-Oxocyclohexane-1-carbonyl-CoA + NADH + H+ (R05582, EC 1.1.1.-). Catalysed by 2-hydroxycyclohexanecarboxyl-CoA dehydrogenase: badH (XM1_3400).
* 3-Oxoadipyl-CoA => Succinyl-CoA + Acetyl-CoA. Succinyl-CoA + Acetyl-CoA <=> CoA + 3-Oxoadipyl-CoA (R00829, EC 2.3.1.16, 2.3.1.174). Catalysed by acetyl-CoA acyltransferase: XM1_3884; 3-oxoadipyl-CoA thiolase: paaE (XM1_3564).
* 3,4-Dihydroxybenzoate => 4-Carboxy-2-hydroxymuconate semialdehyde. 3,4-Dihydroxybenzoate + Oxygen <=> 4-Carboxy-2-hydroxymuconate semialdehyde (R01632, EC 1.13.11.8). Catalysed by protocatechuate 4,5-dioxygenase, alpha chain: XM1_1094; protocatechuate 4,5-dioxygenase, beta chain: ligB (XM1_1095).
* Parapyruvate => Pyruvate. Parapyruvate <=> 2 Pyruvate (R00008, EC 4.1.3.17). Catalysed by 4-hydroxy-4-methyl-2-oxoglutarate aldolase: ligK (XM1_1088).
* 4-Hydroxybenzoate <=> 3,4-Dihydroxybenzoate. 4-Hydroxybenzoate + Oxygen + NADPH + H+ <=> 3,4-Dihydroxybenzoate + NADP+ + H2O (R01298, EC 1.14.13.2). Catalysed by p-hydroxybenzoate 3-monooxygenase: pobA (XM1_1096).
* 4-Hydroxybenzoate => 4-Hydroxybenzoyl-CoA. ATP + 4-Hydroxybenzoate + CoA <=> AMP + Diphosphate + 4-Hydroxybenzoyl-CoA (R01300, EC 6.2.1.27). Catalysed by 4-hydroxybenzoate-CoA ligase: bclA (XM1_2792); 3-hydroxybenzoate/4-hydroxybenzoate---CoA ligase: hcl (XM1_3957).
* 4-Hydroxybenzoyl-CoA => 4-Hydroxybenzoate. 4-Hydroxybenzoyl-CoA + H2O <=> 4-Hydroxybenzoate + CoA (R01301, EC 3.1.2.23). Catalysed by 4-hydroxybenzoyl-CoA thioesterase: XM1_0600, XM1_2264, XM1_1072.
* 4-Hydroxybenzoyl-CoA => Benzoyl-CoA. 4-Hydroxybenzoyl-CoA + Reduced ferredoxin <=> Benzoyl-CoA + Oxidized ferredoxin + H2O (R05316, EC 1.1.7.1). Catalysed by 4-hydroxybenzoyl-CoA reductase subunit gamma: hcrC (XM1_2739); 4-hydroxybenzoyl-CoA reductase subunit alpha: hcrA (XM1_2740); 4-hydroxybenzoyl-CoA reductase subunit beta: hcrB (XM1_2741).
* Benzoyl-CoA => 2,3-Epoxy-2,3-dihydrobenzoyl-CoA. Benzoyl-CoA + NADPH + H+ + Oxygen <=> 2,3-Epoxy-2,3-dihydrobenzoyl-CoA + NADP+ + H2O (R09555, EC 1.14.13.208). Catalysed by benzoyl-CoA 2,3-epoxidase subunit A: boxA (XM1_1071); benzoyl-CoA 2,3-epoxidase subunit B: boxB (XM1_1070).
* 2,3-Epoxy-2,3-dihydrobenzoyl-CoA => 3,4-Didehydroadipyl-CoA semialdehyde. 2,3-Epoxy-2,3-dihydrobenzoyl-CoA + 2 H2O <=> 3,4-Didehydroadipyl-CoA semialdehyde + Formate (R09556, EC 4.1.2.44). Catalysed by benzoyl-CoA-dihydrodiol lyase: boxC (XM1_1069).
* 3,4-Didehydroadipyl-CoA semialdehyde => 3,4-Didehydroadipyl-CoA. 3,4-Didehydroadipyl-CoA semialdehyde + NADP+ + H2O <=> 3,4-Didehydroadipyl-CoA + NADPH + H+ (R09554, EC 1.2.1.77). Catalysed by 3,4-dehydroadipyl-CoA semialdehyde dehydrogenase: maoC (XM1_1068).
* 3-Hydroxypimeloyl-CoA => 3-Oxopimeloyl-CoA. 3-Hydroxypimeloyl-CoA + NAD+ <=> 3-Oxopimeloyl-CoA + NADH + H+ (R05305, EC 1.1.1.35). Catalysed by 3-hydroxyacyl-CoA dehydrogenase: fadB (XM1_3885).
* 3-Oxopimeloyl-CoA => Glutaryl-CoA. 3-Oxopimeloyl-CoA + CoA <=> Glutaryl-CoA + Acetyl-CoA (R05586, EC 2.3.1.16). Catalysed by acetyl-CoA acyltransferase: XM1_3884.
* Glutaryl-CoA => Crotonoyl-CoA. Glutaryl-CoA + Electron-transferring flavoprotein <=> Crotonoyl-CoA + Reduced electron-transferring flavoprotein + CO2 (R02488, EC 1.3.8.6). Catalysed by glutaryl-CoA dehydrogenase: gcdH (XM1_4141).
* Crotonoyl-CoA => (S)-3-Hydroxybutanoyl-CoA. (S)-3-Hydroxybutanoyl-CoA <=> Crotonoyl-CoA + H2O (R03026, EC 4.2.1.17). Catalysed by enoyl-CoA hydratase: XM1_4791, paaF (XM1_3407), paaF (XM1_2268).
* (S)-3-Hydroxybutanoyl-CoA => Acetoacetyl-CoA. (S)-3-Hydroxybutanoyl-CoA + NADP+ <=> Acetoacetyl-CoA + NADPH + H+ (R01976, EC 1.1.1.157). Catalysed by 3-hydroxybutyryl-CoA dehydrogenase: mmgB (XM1_1452), XM1_2267, XM1_3406.
* Acetoacetyl-CoA => Acetyl-CoA. 2 Acetyl-CoA <=> CoA + Acetoacetyl-CoA (R00238, EC 2.3.1.16, 2.3.1.9). Catalysed by acetyl-CoA C-acetyltransferase: phbA (XM1_4431), atoB (XM1_1679), XM1_2487; acetyl-CoA acyltransferase: XM1_3884.
* Benzoate => Benzoyl-CoA. ATP + Benzoate + CoA <=> AMP + Diphosphate + Benzoyl-CoA (R01422, EC 6.2.1.25). Catalysed by 4-hydroxybenzoate-CoA ligase: bclA.
* 2-Hydroxy-2-hydropyrone-4,6-dicarboxylate => 2-Pyrone-4,6-dicarboxylate. 2-Hydroxy-2-hydropyrone-4,6-dicarboxylate + NAD+ <=> 2-Pyrone-4,6-dicarboxylate + NADH + H+ (R04278, EC 1.1.1.312). Catalysed by 2-hydroxy-4-carboxymuconate semialdehyde hemiacetal dehydrogenase: ligC (XM1_1092).
* 2-Pyrone-4,6-dicarboxylate => (1E)-4-Oxobut-1-ene-1,2,4-tricarboxylate. 2-Pyrone-4,6-dicarboxylate + H2O <=> (1E)-4-Oxobut-1-ene-1,2,4-tricarboxylate (R04277, EC 3.1.1.57). Catalysed by 2-pyrone-4,6-dicarboxylate lactonase: ligI (XM1_1090).
* (1E)-4-Oxobut-1-ene-1,2,4-tricarboxylate => 4-Carboxy-4-hydroxy-2-oxoadipate. 4-Carboxy-4-hydroxy-2-oxoadipate <=> (1E)-4-Oxobut-1-ene-1,2,4-tricarboxylate + H2O (R04478, EC 4.2.1.83). Catalysed by 4-oxalmesaconate hydratase: ligJ (XM1_1087).
* 4-Carboxy-4-hydroxy-2-oxoadipate <=> Oxaloacetate + Pyruvate (R00350, EC 4.1.3.17). Catalysed by 4-hydroxy-4-methyl-2-oxoglutarate aldolase: ligK.
* (1E)-4-Oxobut-1-ene-1,2,4-tricarboxylate <=> (1E,3E)-4-Hydroxybuta-1,3-diene-1,2,4-tricarboxylate (R07839, EC 5.3.2.8). Catalysed by 4-oxalomesaconate tautomerase: XM1_1086.
* 2-Hydroxy-2-hydropyrone-4,6-dicarboxylate => 2-Pyrone-4,6-dicarboxylate. 2-Hydroxy-2-hydropyrone-4,6-dicarboxylate + NADP+ <=> 2-Pyrone-4,6-dicarboxylate + NADPH + H+ (R04279, EC 1.1.1.312). Catalysed by 2-hydroxy-4-carboxymuconate semialdehyde hemiacetal dehydrogenase: ligC.

Compounds on the reference map, across all species:
Pyruvate; Acetyl-CoA; Oxaloacetate; Acetaldehyde; Catechol; Succinyl-CoA; Phenol; 4-Hydroxybenzoate; Benzoate; 2,3-Dihydroxybenzoate; 3,4-Dihydroxybenzoate; Acetoacetyl-CoA; Benzoyl-CoA; Glutaryl-CoA; Hydroquinone; 3-Hydroxybenzoate; 2-Hydroxy-2,4-pentadienoate; 2,5-Dihydroxybenzoate; 2-Hydroxymuconate semialdehyde; 3-Oxoadipate; Crotonoyl-CoA; Pimeloyl-CoA; (S)-3-Hydroxybutanoyl-CoA; 3-Carboxy-cis,cis-muconate; 2-Carboxy-2,5-dihydro-5-oxofuran-2-acetate; Benzene; Resorcinol; 2-Maleylacetate; 3-Oxoadipyl-CoA; Glutaconyl-1-CoA; cis,cis-Muconate; 2-Hydroxymuconate; 4-Methoxybenzoate; Benzene-1,2,4-triol; 4-Hydroxybenzoyl-CoA; gamma-Oxalocrotonate; 2-Oxo-2,3-dihydrofuran-5-acetate; 4-Hydroxy-2-oxopentanoate; 2-Pyrone-4,6-dicarboxylate; 3-Hydroxy-cis,cis-muconate; 4-Oxocyclohexanecarboxylate; cis-1,2-Dihydrobenzene-1,2-diol; 4-Carboxy-4-hydroxy-2-oxoadipate; (1E,3E)-4-Hydroxybuta-1,3-diene-1,2,4-tricarboxylate; trans-4-Hydroxycyclohexanecarboxylate; (1E)-4-Oxobut-1-ene-1,2,4-tricarboxylate; 3-Carboxy-2-hydroxymuconate semialdehyde; 4-Carboxy-2-hydroxymuconate semialdehyde; 3-Carboxy-2,5-dihydro-5-oxofuran-2-acetate; 2-Hydroxy-2-hydropyrone-4,6-dicarboxylate; Parapyruvate; 4-Methylene-2-oxoglutarate; (1R,6S)-1,6-Dihydroxycyclohexa-2,4-diene-1-carboxylate; Cyclohexa-1,5-diene-1-carbonyl-CoA; 2-Aminobenzenesulfonate; 3-Sulfocatechol; 3-Hydroxypimeloyl-CoA; 3-Oxopimeloyl-CoA; 6-Carboxyhex-2-enoyl-CoA; 6-Hydroxycyclohex-1-ene-1-carbonyl-CoA; Cyclohexa-2,5-diene-1-carbonyl-CoA; Cyclohexa-1,4-diene-1-carbonyl-CoA; Cyclohex-1-ene-1-carbonyl-CoA; 2-Hydroxycyclohexane-1-carbonyl-CoA; 2-Oxocyclohexane-1-carbonyl-CoA; 6-Oxocyclohex-1-ene-1-carbonyl-CoA; Cyclohexane-1-carboxylate; Cyclohexane-1-carbonyl-CoA; 5-Carboxy-2-pentenoyl-CoA; (S)-5-Oxo-2,5-dihydrofuran-2-acetate; 3,4-Didehydroadipyl-CoA; 3,4-Didehydroadipyl-CoA semialdehyde; 2,3-Epoxy-2,3-dihydrobenzoyl-CoA; 2,6-Dihydroxybenzoate; cis-4-Hydroxycyclohexane-1-carboxylate; 4-Oxocyclohex-2-ene-1-carboxylate; 4-Oxocyclohex-2,5-dienecarboxylate

Modules complete in this genome:
* Benzoyl-CoA degradation, benzoyl-CoA => 3-hydroxypimeloyl-CoA (M00541)

Related pathways:
* Glycolysis / Gluconeogenesis; Citrate cycle (TCA cycle); Tyrosine metabolism; Phenylalanine metabolism; Chlorocyclohexane and chlorobenzene degradation; Aminobenzoate degradation; Folate biosynthesis
